One subsystem of AGORA2 Intestinimonas butyriciproducens SRB 521 5 I, a genome-scale metabolic model of Intestinimonas butyriciproducens SRB 521 5 I, version 2.01: 11 reactions and 10 genes.
Reactions are grouped by the subsystem they have in other AGORA2 strains.

1. adenylsuccinate lyase, EC 4.3.2.2
   N6-(1,2-Dicarboxyethyl)-AMP ⇌ AMP + Fumarate  (cytoplasm)
   Genes: Intestinimonas_butyriciproducens_SRB_521_5_I__.RAST.CDS.1468

2. adenylosuccinate lyase, EC 4.3.2.2
   (S)-2-[5-Amino-1-(5-phospho-D-ribosyl)imidazole-4-carboxamido]succinate ⇌ 5-Amino-1-(5-Phospho-D-ribosyl)imidazole-4-carboxamide + Fumarate  (cytoplasm)
   Genes: Intestinimonas_butyriciproducens_SRB_521_5_I__.RAST.CDS.1468

3. Phosphoribosylaminoimidazolecarboxamide Formyltransferase, EC 2.1.2.3
   10-Formyltetrahydrofolate + 5-Amino-1-(5-Phospho-D-ribosyl)imidazole-4-carboxamide ⇌ 5-Formamido-1-(5-phospho-D-ribosyl)imidazole-4-carboxamide + 5,6,7,8-Tetrahydrofolate  (cytoplasm)
   Genes: Intestinimonas_butyriciproducens_SRB_521_5_I__.RAST.CDS.1263 and Intestinimonas_butyriciproducens_SRB_521_5_I__.RAST.CDS.1263

4. IMP Cyclohydrolase, EC 2.1.2.3, 3.5.4.10
   H2O + IMP ⇌ 5-Formamido-1-(5-phospho-D-ribosyl)imidazole-4-carboxamide  (cytoplasm)
   Genes: Intestinimonas_butyriciproducens_SRB_521_5_I__.RAST.CDS.1263 and Intestinimonas_butyriciproducens_SRB_521_5_I__.RAST.CDS.1263

5. Glutamine Phosphoribosyldiphosphate Amidotransferase, EC 2.4.2.14
   L-glutamine + H2O + 5-Phospho-alpha-D-ribose 1-diphosphate → L-glutamate + Diphosphate + 5-Phospho-beta-D-ribosylamine  (cytoplasm)
   Genes: Intestinimonas_butyriciproducens_SRB_521_5_I__.RAST.CDS.1267 or Intestinimonas_butyriciproducens_SRB_521_5_I__.RAST.CDS.1990

6. phosphoribosylglycinamide synthetase, EC 6.3.4.13
   ATP + Glycine + 5-Phospho-beta-D-ribosylamine → ADP + N1-(5-Phospho-D-ribosyl)glycinamide + H+ + phosphate  (cytoplasm)
   Genes: Intestinimonas_butyriciproducens_SRB_521_5_I__.RAST.CDS.1261

7. phosphoribosylglycinamide formyltransferase, irreversible, EC 2.1.2.2
   10-Formyltetrahydrofolate + N1-(5-Phospho-D-ribosyl)glycinamide → N2-Formyl-N1-(5-phospho-D-ribosyl)glycinamide + H+ + 5,6,7,8-Tetrahydrofolate  (cytoplasm)
   Genes: Intestinimonas_butyriciproducens_SRB_521_5_I__.RAST.CDS.1265

8. Phosphoribosylformylglycinamidine Synthase, EC 6.3.5.3
   ATP + N2-Formyl-N1-(5-phospho-D-ribosyl)glycinamide + L-glutamine + H2O → ADP + 2-(Formamido)-N1-(5-phospho-D-ribosyl)acetamidine + L-glutamate + H+ + phosphate  (cytoplasm)
   Genes: unknown gene and Intestinimonas_butyriciproducens_SRB_521_5_I__.RAST.CDS.193 and Intestinimonas_butyriciproducens_SRB_521_5_I__.RAST.CDS.193

9. phosphoribosylaminoimidazole synthase, EC 6.3.3.1
   ATP + 2-(Formamido)-N1-(5-phospho-D-ribosyl)acetamidine → ADP + 5-amino-1-(5-phospho-D-ribosyl)imidazole + 2 H+ + phosphate  (cytoplasm)
   Genes: Intestinimonas_butyriciproducens_SRB_521_5_I__.RAST.CDS.1266

10. Phosphoribosylaminoimidazole carboxylase, EC 4.1.1.21
   5-amino-1-(5-phospho-D-ribosyl)imidazole + ATP + Bicarbonate → 5-amino-1-(5-phospho-D-ribosyl)imidazole-4-carboxylate + ADP + H+ + phosphate  (cytoplasm)
   Genes: Intestinimonas_butyriciproducens_SRB_521_5_I__.RAST.CDS.1269 and unknown gene

11. phosphoribosylaminoimidazolesuccinocarboxamide synthase, EC 6.3.2.6
   5-amino-1-(5-phospho-D-ribosyl)imidazole-4-carboxylate + L-aspartate + ATP → (S)-2-[5-Amino-1-(5-phospho-D-ribosyl)imidazole-4-carboxamido]succinate + ADP + H+ + phosphate  (cytoplasm)
   Genes: Intestinimonas_butyriciproducens_SRB_521_5_I__.RAST.CDS.1268

Subsystem: Purine synthesis